diacylglycerol and triacylglycerol biosynthesis

Organism: Zea mays NC350
Source: MaizeGDB_E2P2_NC350 E2P2 pathway table (computationally predicted pathway/genome database)

Reactions in order:
1. an acyl-CoA + sn-glycerol 3-phosphate => a 2-lysophosphatidate + coenzyme A (EC 2.3.1.15; RXN-1381)
   enzyme: glycerol-3-phosphate 1-O-acyltransferase, encoded by Zm00036ab005540, Zm00036ab025140, Zm00036ab049740, Zm00036ab058150, Zm00036ab065470, Zm00036ab118950, Zm00036ab131170, Zm00036ab140830, Zm00036ab151430, Zm00036ab163400, Zm00036ab178700, Zm00036ab230420, Zm00036ab298720, Zm00036ab333290, Zm00036ab358220, Zm00036ab362270, Zm00036ab370090, Zm00036ab407060
2. an acyl-CoA + a 2-lysophosphatidate => a phosphatidate + coenzyme A (EC 2.3.1.51; RXN-1623)
   enzyme: 1-acylglycerol-3-phosphate O-acyltransferase, encoded by Zm00036ab106090, Zm00036ab118140, Zm00036ab155360, Zm00036ab170930, Zm00036ab226350, Zm00036ab301070
3. H2O + a phosphatidate => phosphate + a 1,2-diacyl-sn-glycerol (EC 3.1.3.4; PHOSPHATIDATE-PHOSPHATASE-RXN)
   enzyme: phosphatidate phosphatase, encoded by Zm00036ab013840, Zm00036ab044350, Zm00036ab063280, Zm00036ab084580, Zm00036ab100840, Zm00036ab161700, Zm00036ab171510, Zm00036ab192350, Zm00036ab193970, Zm00036ab218130, Zm00036ab257980, Zm00036ab298930, Zm00036ab303900, Zm00036ab319190, Zm00036ab346070, Zm00036ab371890
   follows step 4
4. CTP + a 1,2-diacyl-sn-glycerol => CDP + a phosphatidate + H+ (EC 2.7.1.174; RXN-12959)
   no enzyme is linked to this step in the database
5. 2 1,2-diacyl-sn-glycerol <=> a triacyl-sn-glycerol + a 2-acylglycerol (EC 2.3.1; RXN-12383)
   no enzyme is linked to this step in the database
   follows step 3
6. a phosphatidylcholine + a 1,2-diacyl-sn-glycerol => a triacyl-sn-glycerol + a 2-lysophosphatidylcholine (EC 2.3.1.158; RXN-1641)
   enzyme: phospholipid:diacylglycerol acyltransferase, encoded by Zm00036ab043120, Zm00036ab090440, Zm00036ab103260, Zm00036ab107340, Zm00036ab265140, Zm00036ab324260, Zm00036ab341820, Zm00036ab352460
   follows step 3
7. a 1,2-diacyl-sn-glycerol + an acyl-CoA => a triacyl-sn-glycerol + coenzyme A (EC 2.3.1.20; DIACYLGLYCEROL-O-ACYLTRANSFERASE-RXN)
   enzyme: diacylglycerol O-acyltransferase, encoded by Zm00036ab098730, Zm00036ab112230, Zm00036ab135650, Zm00036ab135660, Zm00036ab141270, Zm00036ab160770, Zm00036ab194580, Zm00036ab231110, Zm00036ab267920, Zm00036ab267940, Zm00036ab270360, Zm00036ab286280, Zm00036ab293130, Zm00036ab304430, Zm00036ab327880, Zm00036ab352460, Zm00036ab392760, Zm00036ab415070, Zm00036ab430140
   follows step 3

Genes (66): Zm00036ab005540, Zm00036ab025140, Zm00036ab049740, Zm00036ab058150, Zm00036ab065470, Zm00036ab118950, Zm00036ab131170, Zm00036ab140830, Zm00036ab151430, Zm00036ab163400, Zm00036ab178700, Zm00036ab230420, Zm00036ab298720, Zm00036ab333290, Zm00036ab358220, Zm00036ab362270, Zm00036ab370090, Zm00036ab407060, Zm00036ab106090, Zm00036ab118140, Zm00036ab155360, Zm00036ab170930, Zm00036ab226350, Zm00036ab301070, Zm00036ab013840, Zm00036ab044350, Zm00036ab063280, Zm00036ab084580, Zm00036ab100840, Zm00036ab161700, Zm00036ab171510, Zm00036ab192350, Zm00036ab193970, Zm00036ab218130, Zm00036ab257980, Zm00036ab298930, Zm00036ab303900, Zm00036ab319190, Zm00036ab346070, Zm00036ab371890, Zm00036ab043120, Zm00036ab090440, Zm00036ab103260, Zm00036ab107340, Zm00036ab265140, Zm00036ab324260, Zm00036ab341820, Zm00036ab352460, Zm00036ab098730, Zm00036ab112230, Zm00036ab135650, Zm00036ab135660, Zm00036ab141270, Zm00036ab160770, Zm00036ab194580, Zm00036ab231110, Zm00036ab267920, Zm00036ab267940, Zm00036ab270360, Zm00036ab286280, Zm00036ab293130, Zm00036ab304430, Zm00036ab327880, Zm00036ab392760, Zm00036ab415070, Zm00036ab430140

Identifier: TRIGLSYN-PWY
Synonyms: triglyceride biosynthesis; Kennedy pathway; TAG biosynthesis
Pathway class: Fatty Acid and Lipid Biosynthesis
Linked pathways: a triacyl-sn-glycerol -> triacylglycerol degradation
Evidence in the reference record: experimental
References: PMID 22910056, 16135509, 2542283, 19150427

Summary (from the reference record of this pathway):
Triacylglycerol (TAG) is the major lipid reserve in plants and animals. The assembly of TAG occurs in the endoplasmic reticulum (ER). Four consecutive reactions are catalyzed by ER membrane bound enzymes. The two intermediates, phosphatidate and 1,2-diacylglycerol, are also substrates for the synthesis of membrane lipids glycosylglycerides and phosphoglycerides. Thus, the last step in the pathway, catalyzed by diacylglycerol acyltransferase, is the only dedicated step in triacylglycerol synthesis. The traditional Kennedy pathway does not include the reaction (EC 2.3.1.158, phospholipid:diacylglycerol acyltransferase, PDAT) where phospholipid is utilized as the acyl donor in TAG formation. The role of the PDAT route in TAG biosynthesis was clearly shown in yeast[PMID 10829075]. PDAT activity in plants was demonstrated in a few oil seed plants including caster bean[PMID 10829075]. The caster bean seeds have a high content of ricinoleat in the seed oil. Ricinoleat and other unusual fatty acids are modified from acyl groups linked to phospholipids, and transferred to TAG afterwards. PDAT was proposed playing an important role in the last step. However, the contribution of PDAT to TAG biosynthesis in other plants is not clear. Overexpressing or knockout of the Arabidopsis PDAT had no effect on TAG biosynthesis[PMID 15247387, 15907694]. The constitution of different species of saturated and unsaturated fatty acids at the sn-1, sn-2, and sn-3 positions of the glycerol backbone varies among different plants, and is determined by substrate specificities of the three acyltransferases involved in this pathway. The composition of distinct fatty acids in TAG determines the quality and property of lipids of different plants, and also contributes to cold temperature sensitivity of different plants.
